# Lysosome - Aquidulcibacter paucihalophilus
KEGG pathway apah04142
Organism: Aquidulcibacter paucihalophilus (Prokaryotes > Bacteria > Alphaproteobacteria > Aquidulcibacter)
The steps and any description are KEGG's general ones. This genome's genes are matched to them by orthology.
Class: Cellular Processes > Transport and catabolism

[Genes]
KB221_11650: SUMF1/EgtB/PvdO family nonheme iron enzyme [K13444; EC 1.8.3.7]
KB221_11665: formylglycine-generating enzyme family protein [K13444; EC 1.8.3.7]
KB221_04385: N(4)-(beta-N-acetylglucosaminyl)-L-asparaginase [K01444; EC 3.5.1.26]
